EMBL GEMs Pandoraea thiooxydans ATSB16: NAD Metabolism
Organism: Pandoraea thiooxydans ATSB16
4 reactions and 3 genes.
The model file names no subsystems; reactions are grouped by the subsystem or pathway that their identifiers have in BiGG, VMH, KEGG or MetaCyc, so a group may be only a fragment of its pathway.

1. Nicotinate-mononucleotide adenylyltransferase (NADS2), EC 6.3.5.1
   ATP + Deamino-NAD+ + L-Glutamine + H2O => AMP + L-Glutamate + H+ + Nicotinamide adenine dinucleotide + Diphosphate  (cytosol)
   Genes: WP_047212732.1 or WP_047215926.1

2. Nicotinamide ribonucleotide phosphohydrolase (NMNHYD), EC 3.1.3.5
   H2O + NMN => Phosphate + N Ribosylnicotinamide C11H15N2O5  (cytosol)
   Genes: WP_047215042.1

3. Nucleotide phosphatase (NP1), EC 2.4.2.1
   H+ + Nicotinate + Alpha-D-Ribose 1-phosphate => Phosphate + Nicotinate D-ribonucleoside  (cytosol)

4. Nicotinate D-ribonucleotide synthase (ATP) (NICRNS), EC 2.7.1.173
   ATP + Nicotinate D-ribonucleoside => ADP + H+ + Nicotinate D-ribonucleotide  (cytosol)
   Genes: WP_047215042.1

Genes: WP_047212732.1, WP_047215926.1, WP_047215042.1